RNA polymerase - Aspergillus oryzae
KEGG pathway aor03020
Organism: Aspergillus oryzae (Eukaryotes > Fungi > Ascomycetes > Eurotiomycetes)
Genes are placed on KEGG's reference pathway by orthology. The organism may not use every step.
Class: Genetic Information Processing > Transcription

## Genes
  unnamed protein product (AO090038000568): RNA polymerase II, second largest subunit [K03010; EC 2.7.7.6]
  unnamed protein product (AO090003000491): RNA polymerase II, large subunit [K03006; EC 2.7.7.6]
  unnamed protein product (AO090026000333): RNA polymerase II, subunit POLR2C/RPB3 [K03011]
  unnamed protein product (AO090026000830): RNA polymerase, subunit L [K03008]
  unnamed protein product (AO090005001477): RNA polymerase II, fourth largest subunit [K03012]
  unnamed protein product (AO090005000619): DNA-directed RNA polymerase subunit E' [K03015]
  unnamed protein product (AO090011000849): predicted protein [K03017]
  unnamed protein product (AO090005000851): RNA polymerase III, second largest subunit [K03021; EC 2.7.7.6]
  unnamed protein product (AO090020000625): RNA polymerase III, large subunit [K03018; EC 2.7.7.6]
  unnamed protein product (AO090701000084): DNA-directed RNA polymerase, subunit L [K03020]
  unnamed protein product (AO090026000228): RNA polymerase I and III, subunit RPA40/RPC40 [K03027]
  unnamed protein product (AO090102000624): RNA polymerase III (C) subunit [K03023]
  unnamed protein product (AO090012000181): predicted protein [K03026]
  unnamed protein product (AO090038000563): RNA polymerase III, subunit C34 [K03025]
  unnamed protein product (AO090701000228): predicted protein [K03024]
  unnamed protein product (AO090103000052): DNA-directed RNA polymerase subunit E' [K03022]
  unnamed protein product (AO090120000079): RNA polymerase III subunit C11 [K03019]
  unnamed protein product (AO090003000096): RNA polymerase I, second largest subunit [K03002; EC 2.7.7.6]
  unnamed protein product (AO090012000486): RNA polymerase I, large subunit [K02999; EC 2.7.7.6]
  unnamed protein product (AO090001000659): RNA polymerase I transcription factor TFIIS, subunit A12.2/RPA12 [K03000]
  unnamed protein product (AO090023000556): predicted protein [K03000]
  unnamed protein product (AO090010000474): predicted protein [K03004]
  unnamed protein product (AO090038000585): predicted protein [K03004]
  unnamed protein product (AO090009000629): predicted protein [K03005]
